Pathway: Terpenoid backbone biosynthesis - Corynebacterium uberis
KEGG pathway cuw00900
Organism: Corynebacterium uberis (Prokaryotes > Bacteria > Actinomycetota > Corynebacterium)
Projected from a reference pathway through KEGG orthologs, so not all of it need apply to this organism.
Class: Metabolism > Metabolism of terpenoids and polyketides

Terpenoids, also known as isoprenoids, are a large class of natural products consisting of isoprene (C5) units. There are two biosynthetic pathways, the mevalonate pathway and the non-mevalonate pathway or the MEP/DOXP pathway, for the terpenoid building blocks: isopentenyl diphosphate (IPP) and dimethylallyl diphosphate (DMAPP). The action of prenyltransferases then generates higher-order building blocks: geranyl diphosphate (GPP), farsenyl diphosphate (FPP), and geranylgeranyl diphosphate (GGPP), which are the precursors of monoterpenoids (C10), sesquiterpenoids (C15), and diterpenoids (C20), respectively. Condensation of these building blocks gives rise to the precursors of sterols (C30) and carotenoids (C40). The MEP/DOXP pathway is absent in higher animals and fungi, but in green plants the MEP/DOXP and mevalonate pathways co-exist in separate cellular compartments. The MEP/DOXP pathway, operating in the plastids, is responsible for the formation of essential oil monoterpenes and linalyl acetate, some sesquiterpenes, diterpenes, and carotenoids and phytol. The mevalonate pathway, operating in the cytosol, gives rise to triterpenes, sterols, and most sesquiterpenes.

C5 isoprenoid biosynthesis, non-mevalonate pathway (module M00096, complete in this genome)
(1) D-Glyceraldehyde 3-phosphate + Pyruvate <=> 1-Deoxy-D-xylulose 5-phosphate. Pyruvate + D-Glyceraldehyde 3-phosphate <=> 1-Deoxy-D-xylulose 5-phosphate + CO2 (R05636, EC 2.2.1.7). Catalysed by 1-deoxy-D-xylulose-5-phosphate synthase: dxs (LH390_06535).
(2) 1-Deoxy-D-xylulose 5-phosphate => 2-C-Methyl-D-erythritol 4-phosphate. 2-C-Methyl-D-erythritol 4-phosphate + NADP+ <=> 1-Deoxy-D-xylulose 5-phosphate + NADPH + H+ (R05688, EC 1.1.1.267). Catalysed by 1-deoxy-D-xylulose-5-phosphate reductoisomerase: dxr (LH390_07020).
(3) 2-C-Methyl-D-erythritol 4-phosphate => 4-(Cytidine 5'-diphospho)-2-C-methyl-D-erythritol. 2-C-Methyl-D-erythritol 4-phosphate + CTP <=> 4-(Cytidine 5'-diphospho)-2-C-methyl-D-erythritol + Diphosphate (R05633, EC 2.7.7.60). Catalysed by 2-C-methyl-D-erythritol 4-phosphate cytidylyltransferase: ispD (LH390_09875).
(4) 4-(Cytidine 5'-diphospho)-2-C-methyl-D-erythritol => 2-Phospho-4-(cytidine 5'-diphospho)-2-C-methyl-D-erythritol. 4-(Cytidine 5'-diphospho)-2-C-methyl-D-erythritol + ATP <=> 2-Phospho-4-(cytidine 5'-diphospho)-2-C-methyl-D-erythritol + ADP (R05634, EC 2.7.1.148). Catalysed by 4-diphosphocytidyl-2-C-methyl-D-erythritol kinase: LH390_03455.
(5) 2-Phospho-4-(cytidine 5'-diphospho)-2-C-methyl-D-erythritol => 2-C-Methyl-D-erythritol 2,4-cyclodiphosphate. 2-Phospho-4-(cytidine 5'-diphospho)-2-C-methyl-D-erythritol <=> 2-C-Methyl-D-erythritol 2,4-cyclodiphosphate + CMP (R05637, EC 4.6.1.12). Catalysed by 2-C-methyl-D-erythritol 2,4-cyclodiphosphate synthase: ispF (LH390_09870).
(6) 2-C-Methyl-D-erythritol 2,4-cyclodiphosphate => 1-Hydroxy-2-methyl-2-butenyl 4-diphosphate. 2-C-Methyl-D-erythritol 2,4-cyclodiphosphate + 2 Reduced ferredoxin <=> 1-Hydroxy-2-methyl-2-butenyl 4-diphosphate + H2O + 2 Oxidized ferredoxin (R08689, EC 1.17.7.1). Catalysed by (E)-4-hydroxy-3-methylbut-2-enyl-diphosphate synthase: ispG (LH390_07010). Alternatively: 1-Hydroxy-2-methyl-2-butenyl 4-diphosphate + H2O + Oxidized flavodoxin <=> 2-C-Methyl-D-erythritol 2,4-cyclodiphosphate + Reduced flavodoxin (R10859, EC 1.17.7.3). Catalysed by (E)-4-hydroxy-3-methylbut-2-enyl-diphosphate synthase: ispG.
(7) 1-Hydroxy-2-methyl-2-butenyl 4-diphosphate => Isopentenyl diphosphate. 1-Hydroxy-2-methyl-2-butenyl 4-diphosphate + 2 Reduced ferredoxin + 2 H+ <=> Isopentenyl diphosphate + 2 Oxidized ferredoxin + H2O (R05884, EC 1.17.7.4). Catalysed by 4-hydroxy-3-methylbut-2-en-1-yl diphosphate reductase: LH390_03965.
(8) Isopentenyl diphosphate <=> Dimethylallyl diphosphate (R01123, EC 5.3.3.2). Catalysed by isopentenyl-diphosphate Delta-isomerase: idi (LH390_08210).

C10-C20 isoprenoid biosynthesis, bacteria (module M00364, complete in this genome)
(1) Dimethylallyl diphosphate + Isopentenyl diphosphate => Geranyl diphosphate. Dimethylallyl diphosphate + Isopentenyl diphosphate <=> Diphosphate + Geranyl diphosphate (R01658, EC 2.5.1.1). Catalysed by geranylgeranyl diphosphate synthase, type I: LH390_07670.
(2) Geranyl diphosphate + Isopentenyl diphosphate => trans,trans-Farnesyl diphosphate. Geranyl diphosphate + Isopentenyl diphosphate <=> Diphosphate + trans,trans-Farnesyl diphosphate (R02003, EC 2.5.1.10). Catalysed by geranylgeranyl diphosphate synthase, type I: LH390_07670.
(3) trans,trans-Farnesyl diphosphate + Isopentenyl diphosphate => Geranylgeranyl diphosphate. trans,trans-Farnesyl diphosphate + Isopentenyl diphosphate <=> Diphosphate + Geranylgeranyl diphosphate (R02061, EC 2.5.1.29). Catalysed by geranylgeranyl diphosphate synthase, type I: LH390_07670.

C5 isoprenoid biosynthesis, mevalonate pathway (module M00095, partly present)
(1) Acetyl-CoA <=> Acetoacetyl-CoA. Reaction R00238. No gene is listed for this step.
(2) Acetoacetyl-CoA + Acetyl-CoA => (S)-3-Hydroxy-3-methylglutaryl-CoA. Reaction R01978. No gene is listed for this step.
(3) (S)-3-Hydroxy-3-methylglutaryl-CoA => (R)-Mevalonate. Reaction R02082. No gene is listed for this step.
(4) (R)-Mevalonate => (R)-5-Phosphomevalonate. ATP + (R)-Mevalonate <=> ADP + (R)-5-Phosphomevalonate (R02245, EC 2.7.1.36). Catalysed by mevalonate kinase: mvk (LH390_03785).
(5) (R)-5-Phosphomevalonate => (R)-5-Diphosphomevalonate. ATP + (R)-5-Phosphomevalonate <=> ADP + (R)-5-Diphosphomevalonate (R03245, EC 2.7.4.2). Catalysed by phosphomevalonate kinase: LH390_03795.
(6) (R)-5-Diphosphomevalonate => Isopentenyl diphosphate. ATP + (R)-5-Diphosphomevalonate <=> ADP + Orthophosphate + Isopentenyl diphosphate + CO2 (R01121, EC 4.1.1.33). Catalysed by diphosphomevalonate decarboxylase: mvaD (LH390_03790).
(7) Isopentenyl diphosphate <=> Dimethylallyl diphosphate. Reaction R01123 (idi), as in step 8 of module M00096.

Further reactions
- Geranyl diphosphate + Isopentenyl diphosphate => 2-cis,6-trans-Farnesyl diphosphate. Geranyl diphosphate + Isopentenyl diphosphate <=> 2-cis,6-trans-Farnesyl diphosphate + Diphosphate (R08528, EC 2.5.1.68). Catalysed by short-chain Z-isoprenyl diphosphate synthase: LH390_03880.
- 1-Hydroxy-2-methyl-2-butenyl 4-diphosphate => Dimethylallyl diphosphate. Dimethylallyl diphosphate + 2 Oxidized ferredoxin + H2O <=> 1-Hydroxy-2-methyl-2-butenyl 4-diphosphate + 2 Reduced ferredoxin + 2 H+ (R08210, EC 1.17.7.4). Catalysed by 4-hydroxy-3-methylbut-2-en-1-yl diphosphate reductase: LH390_03965.
- trans,trans-Farnesyl diphosphate => di-trans,poly-cis-Undecaprenyl diphosphate. trans,trans-Farnesyl diphosphate + 8 Isopentenyl diphosphate <=> di-trans,poly-cis-Undecaprenyl diphosphate + 8 Diphosphate (R06447, EC 2.5.1.31). Catalysed by undecaprenyl diphosphate synthase: LH390_08125.

Compounds on the reference map, across all species
Pyruvate; Acetyl-CoA; D-Glyceraldehyde 3-phosphate; Isopentenyl diphosphate; Dimethylallyl diphosphate; Acetoacetyl-CoA; Geranyl diphosphate; Geranylgeranyl diphosphate; (S)-3-Hydroxy-3-methylglutaryl-CoA; (R)-Mevalonate; trans,trans-Farnesyl diphosphate; (R)-5-Phosphomevalonate; (2E,6E)-Farnesol; (R)-5-Diphosphomevalonate; all-trans-Hexaprenyl diphosphate; cis-1,4-Polyisoprene; 2-trans,6-trans-Farnesal; all-trans-Nonaprenyl diphosphate; all-trans-Octaprenyl diphosphate; all-trans-Heptaprenyl diphosphate; Protein C-terminal S-farnesyl-L-cysteine; di-trans,poly-cis-Undecaprenyl diphosphate; Protein C-terminal S-farnesyl-L-cysteine methyl ester; Phytyl diphosphate; ditrans,polycis-Polyprenyl diphosphate; Polyprenol; 2-C-Methyl-D-erythritol 4-phosphate; 4-(Cytidine 5'-diphospho)-2-C-methyl-D-erythritol; 2-Phospho-4-(cytidine 5'-diphospho)-2-C-methyl-D-erythritol; 1-Deoxy-D-xylulose 5-phosphate; 2-C-Methyl-D-erythritol 2,4-cyclodiphosphate; 1-Hydroxy-2-methyl-2-butenyl 4-diphosphate; Isoprene; 2-cis,6-trans-Farnesyl diphosphate; all-trans-Decaprenyl diphosphate; trans,octacis-Decaprenyl diphosphate; Farnesylcysteine; 2-cis,6-cis-Farnesyl diphosphate; tritrans,heptacis-Undecaprenyl diphosphate; trans,polycis-Polyprenyl diphosphate; S-Farnesyl protein; trans,trans-Farnesyl phosphate; Isopentenyl phosphate; (R)-Mevalonate 3-phosphate; (R)-Mevalonate 3,5-bisphosphate; trans-Anhydromevalonate 5-phosphate

Modules complete in this genome
- C10-C20 isoprenoid biosynthesis, bacteria (M00364)
- C10-C20 isoprenoid biosynthesis, archaea (M00365)
- C5 isoprenoid biosynthesis, non-mevalonate pathway (M00096)

Related pathways
- Glycolysis / Gluconeogenesis; Ubiquinone and other terpenoid-quinone biosynthesis; Cysteine and methionine metabolism
